# Valine, leucine and isoleucine degradation - Thamnophis sirtalis (common garter snake)
KEGG pathway tsr00280
Organism: Thamnophis sirtalis (common garter snake) (Eukaryotes > Animals > Reptiles > Squamata)
Derived from the reference map by orthology, which does not show that the pathway is active here.
Only part of this genome's gene assignments is listed here.
Class: Metabolism > Amino acid metabolism

[Propanoyl-CoA metabolism, propanoyl-CoA => succinyl-CoA (module M00741, complete in this genome)]
Step 1: Propanoyl-CoA => (S)-Methylmalonyl-CoA. ATP + Propanoyl-CoA + HCO3- <=> ADP + Orthophosphate + (S)-Methylmalonyl-CoA (R01859, EC 6.4.1.3). Catalysed by propionyl-CoA carboxylase alpha subunit: PCCA (106542955); propionyl-CoA carboxylase beta subunit: PCCB (106540168).
Step 2: (S)-Methylmalonyl-CoA <=> (R)-Methylmalonyl-CoA. (R)-Methylmalonyl-CoA <=> (S)-Methylmalonyl-CoA (R02765, EC 5.1.99.1). Catalysed by methylmalonyl-CoA/ethylmalonyl-CoA epimerase: MCEE (106555068).
Step 3: (R)-Methylmalonyl-CoA <=> Succinyl-CoA (R00833, EC 5.4.99.2). Catalysed by methylmalonyl-CoA mutase: MMUT (106557392).

[Leucine degradation, leucine => acetoacetate + acetyl-CoA (module M00036, partly present)]
Step 1: L-Leucine <=> 4-Methyl-2-oxopentanoate. L-Leucine + 2-Oxoglutarate <=> 4-Methyl-2-oxopentanoate + L-Glutamate (R01090, EC 2.6.1.42). Catalysed by branched-chain amino acid aminotransferase: BCAT2 (106538706), BCAT1 (106553324).
Step 2: 4-Methyl-2-oxopentanoate + Enzyme N6-(lipoyl)lysine => [Dihydrolipoyllysine-residue (2-methylpropanoyl)transferase] S-(3-methylbutanoyl)dihydrolipoyllysine. 4-Methyl-2-oxopentanoate + Thiamin diphosphate <=> 3-Methyl-1-hydroxybutyl-ThPP + CO2 (R07601, EC 1.2.4.4). Catalysed by 2-oxoisovalerate dehydrogenase E1 component subunit alpha: BCKDHA (106554144); 2-oxoisovalerate dehydrogenase E1 component subunit beta: BCKDHB (106542266). Then: 3-Methyl-1-hydroxybutyl-ThPP + Enzyme N6-(lipoyl)lysine <=> [Dihydrolipoyllysine-residue (2-methylpropanoyl)transferase] S-(3-methylbutanoyl)dihydrolipoyllysine + Thiamin diphosphate (R07602, EC 1.2.4.4). Catalysed by 2-oxoisovalerate dehydrogenase E1 component subunit alpha: BCKDHA; 2-oxoisovalerate dehydrogenase E1 component subunit beta: BCKDHB.
Step 3: [Dihydrolipoyllysine-residue (2-methylpropanoyl)transferase] S-(3-methylbutanoyl)dihydrolipoyllysine => 3-Methylbutanoyl-CoA + Enzyme N6-(dihydrolipoyl)lysine. 3-Methylbutanoyl-CoA + Enzyme N6-(dihydrolipoyl)lysine <=> CoA + [Dihydrolipoyllysine-residue (2-methylpropanoyl)transferase] S-(3-methylbutanoyl)dihydrolipoyllysine (R04097, EC 2.3.1.168). Catalysed by 2-oxoisovalerate dehydrogenase E2 component (dihydrolipoyl transacylase): DBT (106552338).
Step 4: Enzyme N6-(dihydrolipoyl)lysine => Enzyme N6-(lipoyl)lysine. Enzyme N6-(dihydrolipoyl)lysine + NAD+ <=> Enzyme N6-(lipoyl)lysine + NADH + H+ (R07618, EC 1.8.1.4). Catalysed by dihydrolipoyl dehydrogenase: 106553094.
Step 5: From the product of step 3: 3-Methylbutanoyl-CoA => 3-Methylcrotonyl-CoA. 3-Methylbutanoyl-CoA + FAD <=> 3-Methylcrotonyl-CoA + FADH2 (R04095, EC 1.3.8.4, 1.3.8.7). Catalysed by acyl-CoA dehydrogenase: ACADM (106555169); isovaleryl-CoA dehydrogenase: IVD (106544970).
Step 6: 3-Methylcrotonyl-CoA => 3-Methylglutaconyl-CoA. ATP + 3-Methylcrotonyl-CoA + HCO3- <=> ADP + Orthophosphate + 3-Methylglutaconyl-CoA (R04138, EC 6.4.1.4). Catalysed by 3-methylcrotonyl-CoA carboxylase beta subunit: 106544933, MCCC2 (106546508).
Step 7: 3-Methylglutaconyl-CoA <=> (S)-3-Hydroxy-3-methylglutaryl-CoA. (S)-3-Hydroxy-3-methylglutaryl-CoA <=> 3-Methylglutaconyl-CoA + H2O (R02085, EC 4.2.1.18). Catalysed by methylglutaconyl-CoA hydratase: AUH (106553470).
Step 8: (S)-3-Hydroxy-3-methylglutaryl-CoA => Acetoacetate. (S)-3-Hydroxy-3-methylglutaryl-CoA <=> Acetyl-CoA + Acetoacetate (R01360, EC 4.1.3.4). Catalysed by hydroxymethylglutaryl-CoA lyase: HMGCL (106544226).

[Further reactions]
3-Methyl-2-oxobutanoic acid + Thiamin diphosphate => 2-Methyl-1-hydroxypropyl-ThPP. 3-Methyl-2-oxobutanoic acid + Thiamin diphosphate <=> 2-Methyl-1-hydroxypropyl-ThPP + CO2 (R07599, EC 1.2.4.4). Catalysed by 2-oxoisovalerate dehydrogenase E1 component subunit alpha: BCKDHA; 2-oxoisovalerate dehydrogenase E1 component subunit beta: BCKDHB.
2-Methyl-1-hydroxypropyl-ThPP + Enzyme N6-(lipoyl)lysine <=> [Dihydrolipoyllysine-residue (2-methylpropanoyl)transferase] S-(2-methylpropanoyl)dihydrolipoyllysine + Thiamin diphosphate (R07600, EC 1.2.4.4). Catalysed by 2-oxoisovalerate dehydrogenase E1 component subunit alpha: BCKDHA; 2-oxoisovalerate dehydrogenase E1 component subunit beta: BCKDHB.
(S)-3-Methyl-2-oxopentanoic acid + Thiamin diphosphate => 2-Methyl-1-hydroxybutyl-ThPP. (S)-3-Methyl-2-oxopentanoic acid + Thiamin diphosphate <=> 2-Methyl-1-hydroxybutyl-ThPP + CO2 (R07603, EC 1.2.4.4). Catalysed by 2-oxoisovalerate dehydrogenase E1 component subunit alpha: BCKDHA; 2-oxoisovalerate dehydrogenase E1 component subunit beta: BCKDHB.
Enzyme N6-(lipoyl)lysine + 2-Methyl-1-hydroxybutyl-ThPP => [Dihydrolipoyllysine-residue (2-methylpropanoyl)transferase] S-(2-methylbutanoyl)dihydrolipoyllysine + Thiamin diphosphate. 2-Methyl-1-hydroxybutyl-ThPP + Enzyme N6-(lipoyl)lysine <=> [Dihydrolipoyllysine-residue (2-methylpropanoyl)transferase] S-(2-methylbutanoyl)dihydrolipoyllysine + Thiamin diphosphate (R07604, EC 1.2.4.4). Catalysed by 2-oxoisovalerate dehydrogenase E1 component subunit alpha: BCKDHA; 2-oxoisovalerate dehydrogenase E1 component subunit beta: BCKDHB.
[Dihydrolipoyllysine-residue (2-methylpropanoyl)transferase] S-(2-methylbutanoyl)dihydrolipoyllysine => (S)-2-Methylbutanoyl-CoA + Enzyme N6-(dihydrolipoyl)lysine. (S)-2-Methylbutanoyl-CoA + Enzyme N6-(dihydrolipoyl)lysine <=> CoA + [Dihydrolipoyllysine-residue (2-methylpropanoyl)transferase] S-(2-methylbutanoyl)dihydrolipoyllysine (R03174, EC 2.3.1.168). Catalysed by 2-oxoisovalerate dehydrogenase E2 component (dihydrolipoyl transacylase): DBT.
(S)-2-Methylbutanoyl-CoA => 2-Methylbut-2-enoyl-CoA. (S)-2-Methylbutanoyl-CoA + Acceptor <=> 2-Methylbut-2-enoyl-CoA + Reduced acceptor (R03172, EC 1.3.8.1, 1.3.8.5, 1.3.8.7). Catalysed by butyryl-CoA dehydrogenase: ACADS (106547997); acyl-CoA dehydrogenase: ACADM; short-chain 2-methylacyl-CoA dehydrogenase: ACADSB (106554066).
2-Methylbut-2-enoyl-CoA => (2S,3S)-3-Hydroxy-2-methylbutanoyl-CoA. (2S,3S)-3-Hydroxy-2-methylbutanoyl-CoA <=> 2-Methylbut-2-enoyl-CoA + H2O (R04204, EC 4.2.1.17). Catalysed by enoyl-CoA hydratase: ECHS1 (106545789); enoyl-CoA hydratase / 3-hydroxyacyl-CoA dehydrogenase / 3,2-trans-enoyl-CoA isomerase: EHHADH (106540162); enoyl-CoA hydratase / long-chain 3-hydroxyacyl-CoA dehydrogenase: HADHA (106541761).
(2S,3S)-3-Hydroxy-2-methylbutanoyl-CoA <=> 2-Methylacetoacetyl-CoA. (2S,3S)-3-Hydroxy-2-methylbutanoyl-CoA + NAD+ <=> 2-Methylacetoacetyl-CoA + NADH + H+ (R04203, EC 1.1.1.35). Catalysed by 3-hydroxyacyl-CoA dehydrogenase: HADH (106543017); enoyl-CoA hydratase / 3-hydroxyacyl-CoA dehydrogenase / 3,2-trans-enoyl-CoA isomerase: EHHADH.
2-Methylacetoacetyl-CoA => Propanoyl-CoA + Acetyl-CoA. Propanoyl-CoA + Acetyl-CoA <=> CoA + 2-Methylacetoacetyl-CoA (R00927, EC 2.3.1.16). Catalysed by acetyl-CoA acyltransferase 2: ACAA2 (106545855); acetyl-CoA acyltransferase: HADHB (106541762); acetyl-CoA acyltransferase 1: ACAA1 (106554068).
Acetyl-CoA <=> Acetoacetyl-CoA. 2 Acetyl-CoA <=> CoA + Acetoacetyl-CoA (R00238, EC 2.3.1.16, 2.3.1.9). Catalysed by acetyl-CoA C-acetyltransferase: ACAT2 (106537709), ACAT1 (106544193); acetyl-CoA acyltransferase 2: ACAA2; acetyl-CoA acyltransferase: HADHB; acetyl-CoA acyltransferase 1: ACAA1.
Acetyl-CoA + Acetoacetyl-CoA => (S)-3-Hydroxy-3-methylglutaryl-CoA. (S)-3-Hydroxy-3-methylglutaryl-CoA + CoA <=> Acetyl-CoA + H2O + Acetoacetyl-CoA (R01978, EC 2.3.3.10). Catalysed by hydroxymethylglutaryl-CoA synthase: HMGCS2 (106538844), HMGCS1 (106548334).
[Dihydrolipoyllysine-residue (2-methylpropanoyl)transferase] S-(2-methylpropanoyl)dihydrolipoyllysine => 2-Methylpropanoyl-CoA + Enzyme N6-(dihydrolipoyl)lysine. 2-Methylpropanoyl-CoA + Enzyme N6-(dihydrolipoyl)lysine <=> CoA + [Dihydrolipoyllysine-residue (2-methylpropanoyl)transferase] S-(2-methylpropanoyl)dihydrolipoyllysine (R02662, EC 2.3.1.168). Catalysed by 2-oxoisovalerate dehydrogenase E2 component (dihydrolipoyl transacylase): DBT.
2-Methylpropanoyl-CoA => 2-Methylprop-2-enoyl-CoA. 2-Methylpropanoyl-CoA + Acceptor <=> 2-Methylprop-2-enoyl-CoA + Reduced acceptor (R02661, EC 1.3.8.1, 1.3.8.5, 1.3.8.7). Catalysed by butyryl-CoA dehydrogenase: ACADS; acyl-CoA dehydrogenase: ACADM; short-chain 2-methylacyl-CoA dehydrogenase: ACADSB.
2-Methylprop-2-enoyl-CoA => (S)-3-Hydroxyisobutyryl-CoA. 2-Methylprop-2-enoyl-CoA + H2O <=> (S)-3-Hydroxyisobutyryl-CoA (R04224, EC 4.2.1.17). Catalysed by enoyl-CoA hydratase: ECHS1; enoyl-CoA hydratase / 3-hydroxyacyl-CoA dehydrogenase / 3,2-trans-enoyl-CoA isomerase: EHHADH; enoyl-CoA hydratase / long-chain 3-hydroxyacyl-CoA dehydrogenase: HADHA.
(S)-3-Hydroxyisobutyryl-CoA => (S)-3-Hydroxyisobutyrate. (S)-3-Hydroxyisobutyryl-CoA + H2O <=> CoA + (S)-3-Hydroxyisobutyrate (R05064, EC 3.1.2.4). Catalysed by 3-hydroxyisobutyryl-CoA hydrolase: 106552268.
(S)-3-Hydroxyisobutyrate <=> (S)-Methylmalonate semialdehyde. (S)-3-Hydroxyisobutyrate + NAD+ <=> (S)-Methylmalonate semialdehyde + NADH + H+ (R05066, EC 1.1.1.31). Catalysed by 3-hydroxyisobutyrate dehydrogenase: HIBADH (106538110).
(S)-Methylmalonate semialdehyde => Methylmalonate. (S)-Methylmalonate semialdehyde + NAD+ + H2O <=> Methylmalonate + NADH + H+ (R03869, EC 1.2.1.3). Catalysed by aldehyde dehydrogenase (NAD+): ALDH16A1 (106538714), ALDH3A2 (106552564), ALDH2 (106553610); aldehyde dehydrogenase family 9 member A1: ALDH9A1 (106553466); aldehyde dehydrogenase family 7 member A1: ALDH7A1 (106537542).
3-Methylcrotonyl-CoA <=> 3-Hydroxyisovaleryl-CoA. 3-Hydroxyisovaleryl-CoA <=> 3-Methylcrotonyl-CoA + H2O (R04137, EC 4.2.1.17). Catalysed by enoyl-CoA hydratase: ECHS1; enoyl-CoA hydratase / 3-hydroxyacyl-CoA dehydrogenase / 3,2-trans-enoyl-CoA isomerase: EHHADH; enoyl-CoA hydratase / long-chain 3-hydroxyacyl-CoA dehydrogenase: HADHA.
Acetoacetate <=> Acetoacetyl-CoA. Succinyl-CoA + Acetoacetate <=> Succinate + Acetoacetyl-CoA (R00410, EC 2.8.3.5). Catalysed by 3-oxoacid CoA-transferase: OXCT1 (106548001), OXCT1 (106552331).
Acetoacetate => Acetoacetyl-CoA. ATP + Acetoacetate + CoA <=> AMP + Diphosphate + Acetoacetyl-CoA (R01357, EC 6.2.1.16). Catalysed by acetoacetyl-CoA synthetase: AACS (106547975).
L-Valine <=> 3-Methyl-2-oxobutanoic acid. L-Valine + 2-Oxoglutarate <=> 3-Methyl-2-oxobutanoic acid + L-Glutamate (R01214, EC 2.6.1.42). Catalysed by branched-chain amino acid aminotransferase: BCAT2, BCAT1.
(R)-3-Amino-2-methylpropanoate <=> 2-Methyl-3-oxopropanoate. (R)-3-Amino-2-methylpropanoate + Pyruvate <=> 2-Methyl-3-oxopropanoate + L-Alanine (R02050, EC 2.6.1.40). Catalysed by alanine-glyoxylate transaminase / (R)-3-amino-2-methylpropionate-pyruvate transaminase: AGXT2 (106544287), AGXT2 (106555888).
2-Methyl-3-oxopropanoate => Propanoyl-CoA. 2-Methyl-3-oxopropanoate + CoA + NAD+ <=> Propanoyl-CoA + CO2 + NADH + H+ (R00922, EC 1.2.1.27). Catalysed by malonate-semialdehyde dehydrogenase (acetylating) / methylmalonate-semialdehyde dehydrogenase: ALDH6A1 (106539275).
L-Isoleucine => (S)-3-Methyl-2-oxopentanoic acid. L-Isoleucine + H2O + Oxygen <=> (S)-3-Methyl-2-oxopentanoic acid + Ammonia + Hydrogen peroxide (R02197, EC 1.4.3.2). Catalysed by L-amino-acid oxidase: 106539221, 106544367, 106555017.
L-Isoleucine <=> (S)-3-Methyl-2-oxopentanoic acid. L-Isoleucine + 2-Oxoglutarate <=> (S)-3-Methyl-2-oxopentanoic acid + L-Glutamate (R02199, EC 2.6.1.42). Catalysed by branched-chain amino acid aminotransferase: BCAT2, BCAT1.
L-3-Aminoisobutanoate <=> (S)-Methylmalonate semialdehyde. L-3-Aminoisobutanoate + 2-Oxoglutarate <=> (S)-Methylmalonate semialdehyde + L-Glutamate (R04188, EC 2.6.1.22). Catalysed by 4-aminobutyrate aminotransferase / (S)-3-amino-2-methylpropionate transaminase: ABAT (106545336).

[Modules complete in this genome]
Propanoyl-CoA metabolism, propanoyl-CoA => succinyl-CoA (M00741)
